One subsystem of Minicystis-rosea (paromita98/RECONSTRUCTION-OF-GENOME-SCALE-METABOLIC-MODEL), a genome-scale metabolic model of Minicystis rosea: 12 reactions and 6 genes.

reaction | equation | compartment | EC | gene rule | PMID
Adenosine:phosphate alpha-D-ribosyltransferase | Phosphate + Adenosine ⇌ Adenine + Ribose 1-phosphate | cytosol | 2.4.2.1 | NZ_CP016211_1_1709716_1709021 or NZ_CP016211_1_8798448_8799242 | -
Deoxyadenosine:orthophosphate ribosyltransferase | Phosphate + Deoxyadenosine ⇌ Adenine + deoxyribose-1-phosphate | cytosol | 2.4.2.1 | NZ_CP016211_1_1709716_1709021 or NZ_CP016211_1_8798448_8799242 | -
Deoxyguanosine:orthophosphate ribosyltransferase | Phosphate + Deoxyguanosine ⇌ Guanine + deoxyribose-1-phosphate | cytosol | 2.4.2.2, 2.4.2.4 | NZ_CP016211_1_1277712_1276417 or NZ_CP016211_1_1709716_1709021 or NZ_CP016211_1_8798448_8799242 | -
guanosine:phosphate alpha-D-ribosyltransferase | Phosphate + Guanosine ⇌ Ribose 1-phosphate + Guanine | cytosol | 2.4.2.1 | NZ_CP016211_1_1709716_1709021 or NZ_CP016211_1_8798448_8799242 | -
inosine:phosphate alpha-D-ribosyltransferase | Phosphate + Inosine ⇌ Ribose 1-phosphate + HYXN | cytosol | 2.4.2.1 | NZ_CP016211_1_1709716_1709021 or NZ_CP016211_1_8798448_8799242 | -
Deoxyinosine:orthophosphate ribosyltransferase | Phosphate + Deoxyinosine ⇌ HYXN + deoxyribose-1-phosphate | cytosol | 2.4.2.2, 2.4.2.4 | NZ_CP016211_1_1277712_1276417 or NZ_CP016211_1_1709716_1709021 or NZ_CP016211_1_8798448_8799242 | -
deoxyuridine:orthophosphate 2-deoxy-D-ribosyltransferase | Phosphate + Deoxyuridine ⇌ Uracil + deoxyribose-1-phosphate | cytosol | 2.4.2.2, 2.4.2.4 | NZ_CP016211_1_1277712_1276417 or NZ_CP016211_1_1709716_1709021 or NZ_CP016211_1_8798448_8799242 | -
purine-nucleoside:phosphate ribosyltransferase | Phosphate + Nebularine ⇌ Ribose 1-phosphate + Purine | cytosol | 2.4.2.1 | NZ_CP016211_1_1709716_1709021 or NZ_CP016211_1_8798448_8799242 | -
N-Ribosylnicotinamide:orthophosphate ribosyltransferase | Phosphate + N-Ribosylnicotinamide → H+ + Nicotinamide + Ribose 1-phosphate | cytosol | 2.4.2.1 | NZ_CP016211_1_1709716_1709021 or NZ_CP016211_1_8798448_8799242 | -
Nicotinate D-ribonucleoside:orthophosphate ribosyltransferase | Phosphate + Nicotinate D-ribonucleoside → H+ + Ribose 1-phosphate + Niacin | cytosol | 2.4.2.1 | NZ_CP016211_1_1709716_1709021 or NZ_CP016211_1_8798448_8799242 | -
Xanthosine:orthophosphate ribosyltransferase | Phosphate + Xanthosine → Ribose 1-phosphate + XAN | cytosol | 2.4.2.1 | NZ_CP016211_1_1709716_1709021 or NZ_CP016211_1_8798448_8799242 | -
fluoroacetaldehyde:NAD+ oxidoreductase | H2O + NAD + Fluoroacetaldehyde ⇌ 2 H+ + NADH + HFA | cytosol | 1.2.1.69 | NZ_CP016211_1_13020387_13018873 or NZ_CP016211_1_14442815_14441388 or NZ_CP016211_1_6728953_6727523 | -

Subsystem: fluoroacetate and fluorothreonine biosynthesis